# Histidine metabolism - Stutzerimonas zhaodongensis
KEGG pathway pzd00340
Organism: Stutzerimonas zhaodongensis (Prokaryotes > Bacteria > other Gammaproteobacteria > Stutzerimonas)
Derived from the reference map by orthology, which does not show that the pathway is active here.
Class: Metabolism > Amino acid metabolism

## Histidine biosynthesis, PRPP => histidine (module M00026, complete in this genome)
1. 5-Phospho-alpha-D-ribose 1-diphosphate <=> 1-(5-Phospho-D-ribosyl)-ATP. 1-(5-Phospho-D-ribosyl)-ATP + Diphosphate <=> ATP + 5-Phospho-alpha-D-ribose 1-diphosphate (R01071, EC 2.4.2.17). Catalysed by ATP phosphoribosyltransferase: KQ248_09710; ATP phosphoribosyltransferase regulatory subunit: KQ248_08920.
2. 1-(5-Phospho-D-ribosyl)-ATP => Phosphoribosyl-AMP. 1-(5-Phospho-D-ribosyl)-ATP + H2O <=> Phosphoribosyl-AMP + Diphosphate (R04035, EC 3.6.1.31). Catalysed by phosphoribosyl-ATP pyrophosphohydrolase: KQ248_02645.
3. Phosphoribosyl-AMP => 5-(5-Phospho-D-ribosylaminoformimino)-1-(5-phosphoribosyl)-imidazole-4-carboxamide. Phosphoribosyl-AMP + H2O <=> 5-(5-Phospho-D-ribosylaminoformimino)-1-(5-phosphoribosyl)-imidazole-4-carboxamide (R04037, EC 3.5.4.19). Catalysed by phosphoribosyl-AMP cyclohydrolase: hisI (KQ248_02640).
4. 5-(5-Phospho-D-ribosylaminoformimino)-1-(5-phosphoribosyl)-imidazole-4-carboxamide <=> N-(5'-Phospho-D-1'-ribulosylformimino)-5-amino-1-(5''-phospho-D-ribosyl)-4-imidazolecarboxamide (R04640, EC 5.3.1.16). Catalysed by phosphoribosylformimino-5-aminoimidazole carboxamide ribotide isomerase: hisA (KQ248_05905).
5. N-(5'-Phospho-D-1'-ribulosylformimino)-5-amino-1-(5''-phospho-D-ribosyl)-4-imidazolecarboxamide => D-erythro-1-(Imidazol-4-yl)glycerol 3-phosphate. N-(5'-Phospho-D-1'-ribulosylformimino)-5-amino-1-(5''-phospho-D-ribosyl)-4-imidazolecarboxamide + L-Glutamine <=> D-erythro-1-(Imidazol-4-yl)glycerol 3-phosphate + 1-(5'-Phosphoribosyl)-5-amino-4-imidazolecarboxamide + L-Glutamate (R04558, EC 4.3.2.10). Catalysed by imidazole glycerol-phosphate synthase subunit HisF: hisF (KQ248_05910); imidazole glycerol-phosphate synthase subunit HisH: hisH (KQ248_05895).
6. D-erythro-1-(Imidazol-4-yl)glycerol 3-phosphate => 3-(Imidazol-4-yl)-2-oxopropyl phosphate. D-erythro-1-(Imidazol-4-yl)glycerol 3-phosphate <=> 3-(Imidazol-4-yl)-2-oxopropyl phosphate + H2O (R03457, EC 4.2.1.19). Catalysed by imidazoleglycerol-phosphate dehydratase: hisB (KQ248_05890).
7. 3-(Imidazol-4-yl)-2-oxopropyl phosphate <=> L-Histidinol phosphate. L-Histidinol phosphate + 2-Oxoglutarate <=> 3-(Imidazol-4-yl)-2-oxopropyl phosphate + L-Glutamate (R03243, EC 2.6.1.9). Catalysed by histidinol-phosphate aminotransferase: hisC (KQ248_09720), hisC (KQ248_17000).
8. L-Histidinol phosphate => L-Histidinol. Reaction R03013. No gene is listed for this step.
9. L-Histidinol => L-Histidinal. L-Histidinol + NAD+ <=> L-Histidinal + NADH + H+ (R03012, EC 1.1.1.23). Catalysed by histidinol dehydrogenase: hisD (KQ248_09715).
10. L-Histidinal => L-Histidine. L-Histidinal + H2O + NAD+ <=> L-Histidine + NADH + H+ (R01163, EC 1.1.1.23). Catalysed by histidinol dehydrogenase: hisD.

## Further reactions
* L-Histidine => Urocanate. L-Histidine <=> Urocanate + Ammonia (R01168, EC 4.3.1.3). Catalysed by histidine ammonia-lyase: KQ248_01310.
* L-Histidine => Hercynine. L-Histidine + 3 S-Adenosyl-L-methionine + H+ <=> Hercynine + 3 S-Adenosyl-L-homocysteine (R01169, EC 2.1.1.44). Catalysed by L-histidine Nalpha-methyltransferase: egtD (KQ248_10860).

## Modules complete in this genome
* Histidine biosynthesis, PRPP => histidine (M00026)
